# D-Amino acid metabolism - Kitasatospora hibisci
KEGG pathway knb00470
Organism: Kitasatospora hibisci (Prokaryotes > Bacteria > Actinomycetota > Kitasatospora)
Genes are placed on KEGG's reference pathway by orthology. The organism may not use every step.
Only part of this genome's gene assignments is listed here.
Class: Metabolism > Metabolism of other amino acids

[Reactions]
- L-Alanine <=> D-Alanine (R00401, EC 5.1.1.1). Catalysed by alanine racemase: alr (ACF9IK_21685).
- D-Glutamine => D-Glutamate. D-Glutamine + H2O <=> D-Glutamate + Ammonia (R01579, EC 3.5.1.2). Catalysed by phosphoribosylformylglycinamidine synthase subunit PurQ / glutaminase: purQ (ACF9IK_18030).
- D-Glutamate => UDP-N-acetylmuramoyl-L-alanyl-D-glutamate. ATP + UDP-N-acetylmuramoyl-L-alanine + D-Glutamate <=> ADP + Orthophosphate + UDP-N-acetylmuramoyl-L-alanyl-D-glutamate (R02783, EC 6.3.2.9). Catalysed by UDP-N-acetylmuramoylalanine--D-glutamate ligase: murD (ACF9IK_26175).
- LL-2,6-Diaminoheptanedioate <=> meso-2,6-Diaminoheptanedioate (R02735, EC 5.1.1.7). Catalysed by diaminopimelate epimerase: dapF (ACF9IK_11640).
- meso-2,6-Diaminoheptanedioate => L-Lysine. meso-2,6-Diaminoheptanedioate <=> L-Lysine + CO2 (R00451, EC 4.1.1.20). Catalysed by diaminopimelate decarboxylase: lysA (ACF9IK_12980).
